Aromatic amino acid biosynthesis in Rhodovastum atsumiense G2-11

Genome GCF_937425535.1 (Alphaproteobacteria); 18 of 23 orthologous groups present.

- AroG2, 3-deoxy-D-arabino-heptulosonate 7-phosphate (DAHP) synthase (COG3200; EC 2.5.1.54): NBY65_RS03810 (WP_250265631.1, 461 aa)
- AroB, 3-dehydroquinate synthetase (COG0337; EC 4.2.3.4): NBY65_RS24995 (WP_239002919.1, 558 aa)
- AroQ, 3-dehydroquinate dehydratase (COG0757; EC 4.2.1.10): NBY65_RS08185 (WP_150040536.1, 154 aa)
- AroE, Shikimate 5-dehydrogenase (COG0169; EC 1.1.1.25): NBY65_RS05360 (WP_150038538.1, 281 aa)
- AroK, Shikimate kinase (COG0703; EC 2.7.1.71): NBY65_RS24995 (WP_239002919.1, 558 aa), NBY65_RS25665 (WP_150041262.1, 296 aa)
- AroA, 5-enolpyruvylshikimate-3-phosphate synthase (COG0128; EC 2.5.1.19): NBY65_RS08695 (WP_150042512.1, 453 aa)
- AroC, Chorismate synthase (COG0082; EC 4.2.3.5): NBY65_RS07745 (WP_150041896.1, 367 aa)
- PheA, Chorismate mutase (COG1605; EC 5.4.99.5): NBY65_RS09210 (WP_150039785.1, 293 aa)
- PheA2, Prephenate dehydratase (COG0077; EC 4.2.1.51): NBY65_RS07980 (WP_203330459.1, 296 aa)
- TyrA, Prephenate dehydrogenase (COG0287; EC 1.3.1.12): NBY65_RS09220 (WP_150039781.1, 296 aa)
- TrpE, Anthranilate/para-aminobenzoate synthases component I (COG0147): NBY65_RS05610 (WP_150038440.1, 504 aa)
- PabA, Anthranilate/para-aminobenzoate synthase component II (glutamine amidotransferase) (COG0512): NBY65_RS05620 (WP_150038436.1, 200 aa)
- TrpD, Anthranilate phosphoribosyltransferase glycosyltransferase domain (COG0547; EC 2.4.2.18): NBY65_RS05625 (WP_150038434.1, 336 aa), NBY65_RS28855 (WP_162530677.1, 326 aa)
- TrpF, Phosphoribosylanthranilate isomerase (COG0135; EC 5.3.1.24): NBY65_RS08730 (WP_150042480.1, 205 aa)
- TrpC, Indole-3-glycerol phosphate synthase (COG0134; EC 4.1.1.48): NBY65_RS05630 (WP_150038432.1, 271 aa)
- TrpA, Tryptophan synthase alpha chain (COG0159; EC 4.2.1.20): NBY65_RS13750 (WP_150041999.1, 276 aa)
- TrpB, Tryptophan synthase beta chain (COG0133; EC 4.2.1.20): NBY65_RS13755 (WP_150042061.1, 407 aa)
- TrpB2, Predicted alternative tryptophan synthase beta-subunit (paralog of TrpB) (COG1350; EC 4.2.1.20): NBY65_RS02625 (WP_150041831.1, 455 aa)
Not found in this genome: AroGA (COG2876), AroG1 (COG0722), AroD (COG0710), AroK2 (COG1685), AroH (COG4401)
